Organism: Pelodictyon luteolum DSM 273. Proteins placed by automatic annotation (unreviewed entries).

Member: UDP-glucose 4-epimerase (EC 5.1.3.2). Genes: Plut_0420 (Q3B5S3)
  UDP-alpha-D-glucose = UDP-alpha-D-galactose [RHEA:22168]

Pathway: galactose metabolism (carbohydrate metabolism) in Pelodictyon luteolum DSM 273.
